L-tryptophan degradation via kynurenine pathway in Micromonospora olivasterospora

Class: Amino-acid degradation. Proteins placed by automatic annotation (unreviewed entries).

Sub-pathway: L-kynurenine from L-tryptophan
Step 1 of 2: tryptophan 2,3-dioxygenase (EC 1.13.11.11). Genes: kynA (JD77_01078, A0A562I5U4)
  L-tryptophan + O2 = N-formyl-L-kynurenine [RHEA:24536]
